A KEGG organism pathway
Organism: Paenibacillus graminis (Prokaryotes > Bacteria > Bacilli > Paenibacillus)
Genes are placed on KEGG's reference pathway by orthology. The organism may not use every step.

[Genes]
- PGRAT_29230: preprotein translocase subunit SecY [K03076]
- PGRAT_29425: preprotein translocase subunit SecE [K03073]
- PGRAT_00930: preprotein translocase subunit SecG [K03075]
- PGRAT_25400: hypothetical protein [K03072]
- PGRAT_25395: hypothetical protein [K03074]
- PGRAT_25455: preprotein translocase subunit YajC [K03210]
- PGRAT_32505: membrane protein [K03217]
- secA (PGRAT_29885): preprotein translocase subunit SecA [K03070; EC 7.4.2.8]
- PGRAT_18810: signal recognition particle [K03106; EC 3.6.5.4]
- PGRAT_14685: cell division protein FtsY [K03110]
- PGRAT_05915: translocase [K03116]
- PGRAT_05920: preprotein translocase subunit TatC [K03118]
- PGRAT_03410: signal peptidase I [K03100; EC 3.4.21.89]
- PGRAT_12665: signal peptidase [K03100; EC 3.4.21.89]
- PGRAT_18740: signal peptidase I [K03100; EC 3.4.21.89]
- PGRAT_20155: signal peptidase II [K03101; EC 3.4.23.36]
- PGRAT_24450: hypothetical protein [K03101; EC 3.4.23.36]
- PGRAT_02300: signal peptidase [K13280; EC 3.4.21.89]

Name of this pathway: Protein export - Paenibacillus graminis
KEGG pathway pgm03060
Class: Genetic Information Processing > Folding, sorting and degradation
